RNA processing > RNA 3'-end processing > mRNA polyadenylation > Cleavage and Polyadenylation Specificity Factor (CPSF) complex > component Fip1
Elaeis guineensis, MapMan bin assignment (PLAZA 5.0)

Identifier: 16.3.1.2.6
Parent bin: RNA processing > RNA 3'-end processing > mRNA polyadenylation > Cleavage and Polyadenylation Specificity Factor (CPSF) complex

Genes assigned to this bin (2):
- p5.00_sc00123_p0054
- p5.00_sc00011_p0092
